# RNA biosynthesis > RNA polymerase II-dependent transcription > transcription elongation > TFIIs transcription elongation factor

Organism: Carpinus fangiana
Source: MapMan bin assignment (PLAZA 5.0)

Genes assigned to this bin (1):
- Cfa001198

Identifier: 15.3.5.6
Parent bin: RNA biosynthesis > RNA polymerase II-dependent transcription > transcription elongation
